Organism: Cucumis sativus L.
Source: MapMan bin assignment (PLAZA 5.0)

Genes assigned to this bin (20):
CsaV3_1G008620, CsaV3_1G032050, CsaV3_1G032060, CsaV3_2G025520, CsaV3_2G033960, CsaV3_2G034500, CsaV3_3G014270, CsaV3_3G014280, CsaV3_3G026810, CsaV3_4G035710, CsaV3_5G027260, CsaV3_6G007220, CsaV3_6G007950, CsaV3_6G017360, CsaV3_6G017370, CsaV3_6G046820, CsaV3_6G051900, CsaV3_7G022280, CsaV3_7G028800, CsaV3_7G028830

MapMan bin: Protein modification > S-glutathionylation > glutaredoxin
Identifier: 18.8.1
Parent bin: Protein modification > S-glutathionylation
